UMP biosynthesis via de novo pathway in Tepidimicrobium xylanilyticum

Class: Pyrimidine metabolism. Proteins placed by automatic annotation (unreviewed entries).

Sub-pathway: (S)-dihydroorotate from bicarbonate
Step 2 of 3: aspartate carbamoyltransferase (EC 2.1.3.2). Genes: pyrB (SAMN05660923_02363, A0A1H3BZ57)
  carbamoyl phosphate + L-aspartate = N-carbamoyl-L-aspartate + phosphate + H(+) [RHEA:20013]
Step 3 of 3: dihydroorotase (EC 3.5.2.3). Genes: pyrC (SAMN05660923_02361, A0A1H3BYM1)
  (S)-dihydroorotate + H2O = N-carbamoyl-L-aspartate + H(+) [RHEA:24296]

Sub-pathway: UMP from orotate
Step 1 of 2: orotate phosphoribosyltransferase (EC 2.4.2.10). Genes: pyrE (SAMN05660923_02357, A0A1H3BZY8)
  orotidine 5'-phosphate + diphosphate = orotate + 5-phospho-alpha-D-ribose 1-diphosphate [RHEA:10380]
Step 2 of 2: orotidine-5'-phosphate decarboxylase (EC 4.1.1.23). Genes: pyrF (SAMN05660923_02360, A0A1H3BYG2)
  orotidine 5'-phosphate + H(+) = UMP + CO2 [RHEA:11596]

Not placed at a step:
Member. Genes: pyrD (SAMN05660923_02358, A0A1H3BZM4)
  (S)-dihydroorotate + A = orotate + AH2 [RHEA:18073]
Other members. Genes: pyrK (SAMN05660923_02359, A0A1H3BY86)
